Pathway: Hormone signaling - Balaenoptera musculus (blue whale)
KEGG pathway bmus04081
Organism: Balaenoptera musculus (blue whale) (Eukaryotes > Animals > Mammals > Artiodactyla)
Projected from a reference pathway through KEGG orthologs, so not all of it need apply to this organism.
Class: Environmental Information Processing > Signaling molecules and interaction

## Interactions and regulation (reference wiring, genes placed by orthology)
  Key: -> activation, -| inhibition, => induced expression, =| repressed expression, --- binding, -+- dissociation, ..> indirect effect, -/- lost interaction, ... state change.
  TRH -> TRHR
  TRHR -> GNAQ group (GNAQ, GNA11, GNA14, GNA15, GNB1, GNB2, GNB3, GNB4, GNB5, GNG2, GNG3, GNG4, GNG5, GNG7, GNG8, GNG10, GNG11, GNG12, GNG13, GNGT1, GNGT2, 118884238 [GNG5], 118888757 [GNG5], 118888965 [GNG5], 118895497 [GNG5], 118885332 [GNG10])
  GNAQ group -> PLCB4 group (PLCB4, PLCB1, PLCB2, PLCB3)
  NPPA -> NPR1; NPR3
  NPR1 -> 3',5'-Cyclic GMP
  3',5'-Cyclic GMP -> PRKG1/PRKG2
  NPR3 -> GNAI3 group (GNAI3, GNAI1, GNAI2, GNAO1, GNB1, GNB2, GNB3, GNB4, GNB5, GNG2, GNG3, GNG4, GNG5, GNG7, GNG8, GNG10, GNG11, GNG12, GNG13, GNGT1, GNGT2, 118884238 [GNG5], 118888757 [GNG5], 118888965 [GNG5], 118895497 [GNG5], 118885332 [GNG10])
  GNAI3 group -| ADCY1 group (ADCY1, ADCY2, ADCY3, ADCY4, ADCY5, ADCY6, ADCY7, ADCY8, ADCY9)
  ADCY1 group -> 3',5'-Cyclic AMP
  3',5'-Cyclic AMP -> PRKACA/PRKACB
  Urodilatin -> NPR3; NPR1
  GHRH -> GHRHR
  GHRHR -> GNAS group (GNAS, GNB1, GNB2, GNB3, GNB4, GNB5, GNG2, GNG3, GNG4, GNG5, GNG7, GNG8, GNG10, GNG11, GNG12, GNG13, GNGT1, GNGT2, 118882033 [GNAS], 118884238 [GNG5], 118888757 [GNG5], 118888965 [GNG5], 118895497 [GNG5], 118885332 [GNG10])
  GNAS group -> ADCY1 group
  SST -> SSTR1 group (SSTR1, SSTR2, SSTR3, SSTR4, SSTR5)
  SSTR1 group -> GNAI3 group
  GNRH1/118881598 [GNRH] -> GNRHR
  GNRHR -> GNAQ group; GNAS group
  CRH group (CRH, UCN, UCN3, UCN2) -> CRHR1/CRHR2
  CRHR1/CRHR2 -> GNAQ group; GNAI3 group; GNAS group
  NPPB -> NPR1; NPR3
  NPPC -> NPR2; NPR3
  NPR2 -> 3',5'-Cyclic GMP
  L-Noradrenaline/L-Adrenaline -> ADRA1A/ADRA1B/ADRA1D; ADRA2A/ADRA2B/ADRA2C; ADRB1/ADRB2/ADRB3
  ADRB1/ADRB2/ADRB3 -> GNAS group; GNAI3 group
  ADRA2A/ADRA2B/ADRA2C -> GNAI3 group
  ADRA1A/ADRA1B/ADRA1D -> GNAQ group
  HCRT -> HCRTR1/HCRTR2
  HCRTR1/HCRTR2 -> GNAQ group; GNAS group
  PRLH -> PRLHR
  PRLHR -> GNAQ group; GNAI3 group
  AGT -> AGTR1; AGTR2
  AGTR2 -> GNAI3 group
  GNAI3 group -> NOS1
  AGTR1 -> GNAQ group
  HAMP -| SLC40A1
  Dopamine -> DRD1/DRD5; DRD2/DRD3/DRD4; the complex of DRD1 + DRD2
  DRD2/DRD3/DRD4 -> GNAI3 group
  DRD1/DRD5 -> GNAS group
  DRD1 -> GNAQ group
  DRD1 --- DRD2
  PMCH -> MCHR1/MCHR2
  MCHR1/MCHR2 -> GNAQ group; GNAI3 group
  OXT -> OXTR
  OXTR -> GNAQ group
  AVP -> AVPR1A/AVPR1B; AVPR2
  AVPR2 -> GNAQ group
  AVPR1A/AVPR1B -> GNAS group
  IGF1/IGF2 -> IGF1R
  IGF1R -> IRS1 group (IRS1, IRS2, IRS4, 118881371 [IRS3])
  IRS1 group -> PIK3CD group (PIK3CD, PIK3CA, PIK3CB, PIK3R1, PIK3R2, 118901944 [PIK3R1_2_3])
  INS -> INSR
  INSR -> IRS1 group
  GCG -> GCGR
  GCGR -> GNAS group; GNAQ group
  PENK/PDYN/PNOC -> OPRD1 group (OPRD1, OPRK1, OPRM1, OPRL1)
  OPRD1 group -> GNAQ group; GNAI3 group
  TSHB/CGA -> TSHR
  TSHR -> GNAS group; GNAQ group
  118886641 [GH] -> GHR
  GHR -> JAK2
  JAK2 -> STAT5B/118887530 [STAT5A]
  beta-Endorphin -> OPRD1 group
  EPO -> EPOR
  EPOR -> JAK2
  GHRL -> GHSR
  GHSR -> GNAS group; GNAQ group
  CALCR group (CALCR, RAMP1, RAMP2, RAMP3) -> GNAS group
  CGA/118899381 [FSHB]/118899558 [FSHB] -> FSHR
  FSHR -> GNAS group
  3',5'-Cyclic AMP -> RAPGEF3/RAPGEF4
  LHB/CGA -> LHCGR
  LHCGR -> GNAS group; GNAQ group
  alpha-Melanotropin/beta-Melanotropin/gamma-Melanotropin -> MC2R/MC3R/MC4R
  MC2R/MC3R/MC4R -> GNAS group; GNAI3 group; GNAQ group
  Corticotropin -> MC2R/MC3R/MC4R
  GAST -> CCKBR
  CCKBR -> GNAQ group; GNA12 group (GNA12, GNA13, GNB1, GNB2, GNB3, GNB4, GNB5, GNG2, GNG3, GNG4, GNG5, GNG7, GNG8, GNG10, GNG11, GNG12, GNG13, GNGT1, GNGT2, 118884238 [GNG5], 118888757 [GNG5], 118888965 [GNG5], 118895497 [GNG5], 118885332 [GNG10])
  GNA12 group -> RHOA
  GUCA2B/GUCA2A -> GUCY2C
  GUCY2C -> 3',5'-Cyclic GMP
  CCK -> CCKAR/CCKBR
  CCKAR/CCKBR -> GNAQ group; GNA12 group
  GIP -> GIPR
  GIPR -> GNAS group
  PRL -> PRLR
  PRLR -> JAK2
  JAK2 -> STAT3/STAT5B/118887530 [STAT5A]
  Triiodothyronine -> THRA/THRB
  VIP -> VIPR1/VIPR2
  VIPR1/VIPR2 -> GNAS group; GNAI3 group; GNAQ group
  Glucagon-like peptide 1 -> GLP1R
  GLP1R -> GNAS group; GNAQ group
  118899327 [CALC] group (118899327 [CALC], 118899328 [CALC], 118899720 [CALC], 118899759 [CALC]) -> CALCR
  CALCR -> GNAS group; GNAI3 group; GNAQ group
  Triiodothyronine -> ITGAV/ITGB3
  ITGAV/ITGB3 -> PLCB4 group; SRC
  Thyroxine -> ITGAV/ITGB3
  Calcitonin gene-related peptide 1/Calcitonin gene-related peptide 2 -> CALCR
  MLN -> MLNR
  AMH -> AMHR2
  AMHR2 -> SMAD1/SMAD5/SMAD9
  AMHR2 --- ACVR1/BMPR1A/BMPR1B
  SMAD1/SMAD5/SMAD9 -> SMAD4
  Estradiol-17beta -> ESR1/ESR2; GPER1
  GPER1 -> GNAS group
  ESR1/ESR2 -> SRC
  SRC -> PIK3CD group
  PTH -> PTH1R
  PTH1R -> GNAQ group; GNAS group
  PTHLH -> PTH1R
  ADIPOQ -> ADIPOR1 group (ADIPOR1, ADIPOR2, 118888575 [ADIPOR], 118890467 [ADIPOR])
  ADIPOR1 group -> APPL1
  APPL1 -> STK11
  LEP -> LEPR
  LEPR -> JAK2
  THPO -> MPL
  MPL -> JAK2

## Genes
  PIK3CD (118892181): phosphatidylinositol 4,5-bisphosphate 3-kinase catalytic subunit delta isoform isoform X1 [K00922; EC 2.7.1.153]
  PIK3CA (118894592): LOW QUALITY PROTEIN: phosphatidylinositol 4,5-bisphosphate 3-kinase catalytic subunit alpha isoform [K00922; EC 2.7.1.153]
  PIK3CB (118894671): phosphatidylinositol 4,5-bisphosphate 3-kinase catalytic subunit beta isoform isoform X1 [K00922; EC 2.7.1.153]
  DIO1 (118886745): type I iodothyronine deiodinase [K01562; EC 1.21.99.4]
  PIK3R1 (118891709): phosphatidylinositol 3-kinase regulatory subunit alpha isoform X1 [K02649]
  PIK3R2 (118892996): phosphatidylinositol 3-kinase regulatory subunit beta isoform X1 [K02649]
  118901944: phosphatidylinositol 3-kinase regulatory subunit gamma [K02649]
  ADRA1A (118897519): alpha-1A adrenergic receptor isoform X1 [K04135]
  ADRA1B (118892688): alpha-1B adrenergic receptor [K04136]
  ADRA1D (118881984): alpha-1D adrenergic receptor [K04137]
  ADRA2A (118882688): alpha-2A adrenergic receptor [K04138]
  ADRA2B (118906472): alpha-2B adrenergic receptor [K04139]
  ADRA2C (118896142): alpha-2C adrenergic receptor [K04140]
  ADRB1 (118882245): LOW QUALITY PROTEIN: beta-1 adrenergic receptor [K04141]
  ADRB2 (118892868): beta-2 adrenergic receptor isoform X1 [K04142]
  ADRB3 (118887813): beta-3 adrenergic receptor [K04143]
  DRD1 (118893103): D(1A) dopamine receptor [K04144]
  DRD2 (118898770): D(2) dopamine receptor [K04145]
  DRD3 (118894684): D(3) dopamine receptor isoform X1 [K04146]
  DRD4 (118899812): D(4) dopamine receptor [K04147]
  AGTR1 (118894942): type-1 angiotensin II receptor [K04166]
  AGTR2 (118888646): type-2 angiotensin II receptor [K04167]
  CCKAR (118895663): LOW QUALITY PROTEIN: cholecystokinin receptor type A [K04194]
  CCKBR (118899472): gastrin/cholecystokinin type B receptor [K04195]
  MC2R (118880171): adrenocorticotropic hormone receptor [K04200]
  MC3R (118881568): melanocortin receptor 3 [K04201]
  MC4R (118879954): melanocortin receptor 4 [K04202]
  OPRD1 (118902689): delta-type opioid receptor [K04213]
  OPRK1 (118883540): kappa-type opioid receptor isoform X1 [K04214]
  OPRM1 (118905502): mu-type opioid receptor isoform X1 [K04215]
  OPRL1 (118881180): nociceptin receptor isoform X1 [K04216]
  SSTR1 (118890798): somatostatin receptor type 1 [K04217]
  SSTR2 (118886277): somatostatin receptor type 2 [K04218]
  SSTR3 (118901522): somatostatin receptor type 3 [K04219]
  SSTR4 (118881504): LOW QUALITY PROTEIN: somatostatin receptor type 4 [K04220]
  SSTR5 (118881799): somatostatin receptor type 5 [K04221]
  AVPR1A (118902219): vasopressin V1a receptor [K04226]
  AVPR1B (118895624): vasopressin V1b receptor [K04227]
  AVPR2 (118888786): vasopressin V2 receptor isoform X1 [K04228]
  OXTR (118903790): oxytocin receptor [K04229]
  HCRTR1 (118904441): orexin receptor type 1 [K04238]
  HCRTR2 (118903940): orexin receptor type 2 isoform X1 [K04239]
  GPER1 (118880706): G-protein coupled estrogen receptor 1 [K04246]
  FSHR (118906185): follicle-stimulating hormone receptor isoform X1 [K04247]
  LHCGR (118906183): lutropin-choriogonadotropic hormone receptor isoform X1 [K04248]
  TSHR (118890351): thyrotropin receptor isoform X1 [K04249]
  GNRHR (118895192): gonadotropin-releasing hormone receptor isoform X1 [K04280]
  TRHR (118883508): thyrotropin-releasing hormone receptor [K04282]
  GHSR (118894501): growth hormone secretagogue receptor type 1 [K04284]
  PRLHR (118882817): prolactin-releasing peptide receptor [K04314]
  MCHR1 (118902339): melanin-concentrating hormone receptor 1 [K04320]
  PRKACA (118892306): cAMP-dependent protein kinase catalytic subunit alpha [K04345; EC 2.7.11.11]
  PRKACB (118903730): cAMP-dependent protein kinase catalytic subunit beta isoform X1 [K04345; EC 2.7.11.11]
  GNA12 (118880853): guanine nucleotide-binding protein subunit alpha-12 [K04346]
  GNG12 (118899574): LOW QUALITY PROTEIN: guanine nucleotide-binding protein G(I)/G(S)/G(O) subunit gamma-12 [K04347]
  RAPGEF4 (118898159): Rap guanine nucleotide exchange factor 4 [K04351]
  JAK2 (118896614): tyrosine-protein kinase JAK2 isoform X1 [K04447; EC 2.7.10.2]
  SMAD4 (118906696): mothers against decapentaplegic homolog 4 [K04501]
  RHOA (118903118): transforming protein RhoA [K04513]
  INS (118899337): insulin [K04526]
  INSR (118892062): insulin receptor isoform X1 [K04527; EC 2.7.10.1]
  GNAO1 (118885050): guanine nucleotide-binding protein G(o) subunit alpha isoform X1 [K04534]
  GNB1 (118884491): guanine nucleotide-binding protein G(I)/G(S)/G(T) subunit beta-1 isoform X1 [K04536]
  GNB2 (118880696): guanine nucleotide-binding protein G(I)/G(S)/G(T) subunit beta-2 [K04537]
  GNB4 (118894680): guanine nucleotide-binding protein subunit beta-4 [K04538]
  GNB5 (118890489): guanine nucleotide-binding protein subunit beta-5 isoform X1 [K04539]
  GNG3 (118899063): guanine nucleotide-binding protein G(I)/G(S)/G(O) subunit gamma-3 [K04540]
  GNG4 (118882268): guanine nucleotide-binding protein G(I)/G(S)/G(O) subunit gamma-4 [K04541]
  118884238: guanine nucleotide-binding protein G(I)/G(S)/G(O) subunit gamma-5-like [K04542]
  118888757: guanine nucleotide-binding protein G(I)/G(S)/G(O) subunit gamma-5 [K04542]
  118888965: guanine nucleotide-binding protein G(I)/G(S)/G(O) subunit gamma-5-like [K04542]
  118895497: guanine nucleotide-binding protein G(I)/G(S)/G(O) subunit gamma-5 [K04542]
  GNG5 (118896479): guanine nucleotide-binding protein G(I)/G(S)/G(O) subunit gamma-5 [K04542]
  GNG7 (118893026): guanine nucleotide-binding protein G(I)/G(S)/G(O) subunit gamma-7 [K04543]
  GNG8 (118885528): guanine nucleotide-binding protein G(I)/G(S)/G(O) subunit gamma-8 isoform X1 [K04544]
  118885332: guanine nucleotide-binding protein G(I)/G(S)/G(O) subunit gamma-10-like [K04545]
  GNG10 (118897329): guanine nucleotide-binding protein G(I)/G(S)/G(O) subunit gamma-10 [K04545]
  GNG11 (118901346): guanine nucleotide-binding protein G(I)/G(S)/G(O) subunit gamma-11 [K04546]
  GNG13 (118880808): guanine nucleotide-binding protein G(I)/G(S)/G(O) subunit gamma-13 [K04547]
  GNGT1 (118900994): guanine nucleotide-binding protein G(T) subunit gamma-T1 [K04548]
  GNGT2 (118887202): guanine nucleotide-binding protein G(I)/G(S)/G(O) subunit gamma-T2 [K04549]
  CALCR (118901274): calcitonin receptor [K04576]
  CRHR1 (118887167): corticotropin-releasing factor receptor 1 isoform X1 [K04578]
  CRHR2 (118901157): corticotropin-releasing factor receptor 2 isoform X1 [K04579]
  GIPR (118885496): gastric inhibitory polypeptide receptor isoform X1 [K04580]
  GLP1R (118903882): glucagon-like peptide 1 receptor [K04581]
  GCGR (118886615): glucagon receptor isoform X1 [K04583]
  GHRHR (118900786): growth hormone-releasing hormone receptor isoform X1 [K04584]
  PTH1R (118903924): parathyroid hormone/parathyroid hormone-related peptide receptor isoform X1 [K04585]
  VIPR1 (118903022): vasoactive intestinal polypeptide receptor 1 isoform X1 [K04589]
  VIPR2 (118901106): vasoactive intestinal polypeptide receptor 2 isoform X1 [K04590]
  GNAI3 (118891009): guanine nucleotide-binding protein G(i) subunit alpha [K04630]
  GNAI1 (118900592): guanine nucleotide-binding protein G(i) subunit alpha-1 [K04630]
  GNAI2 (118903884): guanine nucleotide-binding protein G(i) subunit alpha-2 [K04630]
  GNAS (118882031): guanine nucleotide-binding protein G(s) subunit alpha isoforms XLas isoform X1 [K04632]
  118882033: neuroendocrine secretory protein 55-like [K04632]
  GNAQ (118897318): guanine nucleotide-binding protein G(q) subunit alpha [K04634]
  GNA11 (118892955): guanine nucleotide-binding protein subunit alpha-11 [K04635]
  GNA14 (118897159): guanine nucleotide-binding protein subunit alpha-14 [K04636]
  GNA15 (118893562): guanine nucleotide-binding protein subunit alpha-15 [K04637]
  GNA13 (118886324): guanine nucleotide-binding protein subunit alpha-13 isoform X1 [K04639]
  AMH (118891708): anti-mullerian hormone [K04665]
  AMHR2 (118902450): anti-Muellerian hormone type-2 receptor isoform X1 [K04672; EC 2.7.11.30]
  BMPR1A (118882590): bone morphogenetic protein receptor type-1A [K04673; EC 2.7.11.30]
  ACVR1 (118898176): activin receptor type-1 [K04675; EC 2.7.11.30]
  SMAD1 (118895584): mothers against decapentaplegic homolog 1 [K04676]
  STAT3 (118887532): signal transducer and activator of transcription 3 isoform X1 [K04692]
  MCHR2 (118905400): LOW QUALITY PROTEIN: melanin-concentrating hormone receptor 2 [K05054]
  LEPR (118905414): leptin receptor isoform X1 [K05062]
  EPOR (118892893): erythropoietin receptor [K05079]
  GHR (118893549): growth hormone receptor isoform X1 [K05080]
  PRLR (118891987): prolactin receptor isoform X1 [K05081]
  MPL (118891733): thrombopoietin receptor [K05082]
  IGF1R (118890679): insulin-like growth factor 1 receptor isoform X1 [K05087; EC 2.7.10.1]
  CCK (118904039): cholecystokinin [K05226]
  POMC (118906098): pro-opiomelanocortin [K05228]
  PMCH (118901520): pro-MCH [K05229]
  SST (118894736): somatostatin [K05237]
  AVP (118881415): vasopressin-neurophysin 2-copeptin [K05242]
  OXT (118881410): oxytocin-neurophysin 1 [K05243]
  HCRT (118887244): orexin [K05246]
  118899381: follitropin subunit beta [K05250]
  118899558: follitropin subunit beta-like [K05250]
  TSHB (118905449): thyrotropin subunit beta [K05251]
  118881598: progonadoliberin-2 [K05252]
  GNRH1 (118897309): progonadoliberin-1 [K05252]
  TRH (118904031): thyrotropin releasing hormone [K05253]
  GHRL (118903067): appetite-regulating hormone [K05254]
  CRH (118883718): corticoliberin [K05256]
  UCN3 (118888411): urocortin-3 [K05257]
  UCN2 (118903186): urocortin-2 [K05257]
  GIP (118887331): gastric inhibitory polypeptide [K05258]
  GCG (118898373): pro-glucagon isoform X1 [K05259]
  GHRH (118881825): somatoliberin [K05260]
  PTH (118899934): parathyroid hormone [K05261]
  VIP (118905320): VIP peptides [K05264]
  MLN (118904112): promotilin [K05265]
  MLNR (118884407): LOW QUALITY PROTEIN: motilin receptor [K05266]
  PRLH (118897765): prolactin-releasing peptide [K05269]
  LEP (118900861): leptin [K05424]
  EPO (118881441): erythropoietin [K05437]
  118886641: somatotropin [K05438]
  PRL (118903739): prolactin isoform X1 [K05439]
  IGF1 (118901824): insulin-like growth factor I isoform X1 [K05459]
  THRA (118887116): thyroid hormone receptor alpha [K05547]
  SRC (118881157): proto-oncogene tyrosine-protein kinase Src isoform X1 [K05704; EC 2.7.10.2]
  DRD5 (118895790): LOW QUALITY PROTEIN: D(1B) dopamine receptor [K05840]
  PLCB4 (118881432): LOW QUALITY PROTEIN: 1-phosphatidylinositol 4,5-bisphosphate phosphodiesterase beta-4 [K05858; EC 3.1.4.11]
  PLCB1 (118881571): 1-phosphatidylinositol 4,5-bisphosphate phosphodiesterase beta-1 isoform X1 [K05858; EC 3.1.4.11]
  PLCB2 (118889857): LOW QUALITY PROTEIN: 1-phosphatidylinositol 4,5-bisphosphate phosphodiesterase beta-2 [K05858; EC 3.1.4.11]
  PLCB3 (118899866): 1-phosphatidylinositol 4,5-bisphosphate phosphodiesterase beta-3 [K05858; EC 3.1.4.11]
  ITGAV (118898185): integrin alpha-V isoform X1 [K06487]
  ITGB3 (118886865): integrin beta-3 [K06493]
  THPO (118894248): thrombopoietin [K06854]
  IRS2 (118883967): insulin receptor substrate 2 [K07187]
  ADIPOQ (118894399): adiponectin [K07296]
  118888575: adiponectin receptor [K07297]
  118890467: adiponectin receptor [K07297]
  ADIPOR1 (118892379): adiponectin receptor protein 1 isoform X1 [K07297]
  ADIPOR2 (118902439): adiponectin receptor protein 2 isoform X1 [K07297]
  STK11 (118892403): serine/threonine-protein kinase STK11 isoform X1 [K07298; EC 2.7.11.1]
  PRKG1 (118882429): cGMP-dependent protein kinase 1 isoform X1 [K07376; EC 2.7.11.12]
  GNB3 (118901681): guanine nucleotide-binding protein G(I)/G(S)/G(T) subunit beta-3 isoform X1 [K07825]
  GNG2 (118891229): guanine nucleotide-binding protein G(I)/G(S)/G(O) subunit gamma-2 [K07826]
  RAPGEF3 (118902169): Rap guanine nucleotide exchange factor 3 [K08014]
  ADCY1 (118900990): adenylate cyclase type 1 isoform X1 [K08041; EC 4.6.1.1]
  ADCY2 (118893277): adenylate cyclase type 2 isoform X1 [K08042; EC 4.6.1.1]
  ADCY3 (118905966): adenylate cyclase type 3 isoform X1 [K08043; EC 4.6.1.1]
  ADCY4 (118891059): adenylate cyclase type 4 isoform X1 [K08044; EC 4.6.1.1]
  ADCY5 (118894820): adenylate cyclase type 5 isoform X1 [K08045; EC 4.6.1.1]
  ADCY6 (118902170): adenylate cyclase type 6 isoform X1 [K08046; EC 4.6.1.1]
  ADCY7 (118884739): LOW QUALITY PROTEIN: adenylate cyclase type 7 [K08047; EC 4.6.1.1]
  ADCY8 (118883477): adenylate cyclase type 8 isoform X1 [K08048; EC 4.6.1.1]
  ADCY9 (118881054): adenylate cyclase type 9 [K08049; EC 4.6.1.1]
  SLC16A10 (118905076): MFS transporter, MCT family, solute carrier family 16 (monocarboxylic acid transporters), member 10 [K08187]
  SLC16A2 (118889141): MFS transporter, MCT family, solute carrier family 16 (monocarboxylic acid transporters), member 2 [K08231]
  THRB (118894091): thyroid hormone receptor beta isoform X1 [K08362]
  RAMP1 (118898555): receptor activity-modifying protein 1 isoform X1 [K08447]
  RAMP2 (118886795): receptor activity-modifying protein 2 [K08448]
  RAMP3 (118900781): receptor activity-modifying protein 3 [K08449]
  LHB (118884520): lutropin subunit beta [K08521]
  CGA (118905202): glycoprotein hormones alpha chain [K08522]
  ESR1 (118905365): estrogen receptor alpha [K08550]
  ESR2 (118889662): estrogen receptor beta [K08551]
  APPL1 (118904050): DCC-interacting protein 13-alpha isoform X1 [K08733]
  SLCO1C1 (118902235): solute carrier organic anion transporter family, member 1C [K08747]
  AGT (118882969): angiotensinogen [K09821]
  118887530: signal transducer and activator of transcription 5A [K11223]
  STAT5B (118887531): signal transducer and activator of transcription 5B [K11224]
  GUCY2C (118901508): heat-stable enterotoxin receptor isoform X1 [K12320; EC 4.6.1.2]
  NPR1 (118883863): atrial natriuretic peptide receptor 1 isoform X1 [K12323; EC 4.6.1.2]
  NPR2 (118896671): atrial natriuretic peptide receptor 2 isoform X1 [K12324; EC 4.6.1.2]
  NPR3 (118893308): atrial natriuretic peptide clearance receptor [K12325]
  118899327: calcitonin gene-related peptide 2 [K12332]
  118899328: LOW QUALITY PROTEIN: calcitonin receptor-stimulating peptide 2-like [K12332]
  118899720: calcitonin receptor-stimulating peptide 1 [K12332]
  118899759: calcitonin receptor-stimulating peptide 3-like [K12332]
  NPPA (118902888): natriuretic peptide A [K12334]
  NPPB (118901514): natriuretic peptide B [K12335]
  NPPC (118898230): natriuretic peptide C [K12336]
  NOS1 (118880040): LOW QUALITY PROTEIN: nitric oxide synthase, brain [K13240; EC 1.14.13.39]
  BMPR1B (118896016): bone morphogenetic protein receptor type-1B [K13578; EC 2.7.11.30]
  GAST (118886896): gastrin [K13768]
  IGF2 (118899336): insulin-like growth factor 2 [K13769]
  SLC40A1 (118898320): solute carrier family 40 (iron-regulated transporter), member 1 [K14685]
  HEPH (118888175): hephaestin [K14735; EC 1.16.3.1]
  HEPHL1 (118898746): ferroxidase HEPHL1 isoform X1 [K14735; EC 1.16.3.1]
  PDYN (118881356): proenkephalin-B [K15840]
  IRS1 (118897871): insulin receptor substrate 1 [K16172]
  SMAD5 (118892310): mothers against decapentaplegic homolog 5 [K16790]
  SMAD9 (118884323): LOW QUALITY PROTEIN: mothers against decapentaplegic homolog 9 [K16791]
  118881371: insulin receptor substrate 3 [K17445]
  IRS4 (118888242): insulin receptor substrate 4 [K17446]
  DIO2 (118891068): type II iodothyronine deiodinase isoform X1 [K17904; EC 1.21.99.4]
  PENK (118883668): proenkephalin-A [K18832]
  PRKG2 (118895587): cGMP-dependent protein kinase 2 isoform X1 [K19477; EC 2.7.11.12]
  PTHLH (118902220): parathyroid hormone-related hormone [K22608]
  HAMP (118884904): hepcidin [K23106]
  UCN (118906062): urocortin [K23142]
  GUCA2B (118880347): guanylate cyclase activator 2 [K25556]
  GUCA2A (118903264): guanylate cyclase activator 2 [K25556]
  PNOC (118897324): prepronociceptin [K25696]
